Cytoskeleton organisation > microtubular network > microtubule Tubulin heterodimer formation > Augmin gamma-Tubulin Ring Complex recruiting complex > component AUG3
Setaria italica, MapMan bin assignment (PLAZA 5.0)

Identifier: 20.1.2.2.3
Parent bin: Cytoskeleton organisation > microtubular network > microtubule Tubulin heterodimer formation > Augmin gamma-Tubulin Ring Complex recruiting complex

Genes assigned to this bin (2):
- Seita.2G061000
- Seita.4G046200
